Organism: Calamus simplicifolius
Source: MapMan bin assignment (PLAZA 5.0)

Membrane V0 subcomplex (17):
CALSI_Maker00005157, CALSI_Maker00005638, CALSI_Maker00006071, CALSI_Maker00006300, CALSI_Maker00010536, CALSI_Maker00016002, CALSI_Maker00020291, CALSI_Maker00020830, CALSI_Maker00022620, CALSI_Maker00023681, CALSI_Maker00023687, CALSI_Maker00026260, CALSI_Maker00029773, CALSI_Maker00031920, CALSI_Maker00040081, CALSI_Maker00043294, CALSI_Maker00046792

Peripheral V1 subcomplex (25):
CALSI_Maker00000402, CALSI_Maker00000409, CALSI_Maker00004551, CALSI_Maker00004552, CALSI_Maker00005873, CALSI_Maker00007549, CALSI_Maker00007560, CALSI_Maker00007562, CALSI_Maker00012477, CALSI_Maker00018668, CALSI_Maker00025883, CALSI_Maker00029598, CALSI_Maker00031315, CALSI_Maker00034486, CALSI_Maker00034995, CALSI_Maker00035235, CALSI_Maker00036023, CALSI_Maker00037234, CALSI_Maker00038205, CALSI_Maker00046312, CALSI_Maker00048341, CALSI_Maker00049304, CALSI_Maker00049305, CALSI_Maker00050927, CALSI_Maker00050966

MapMan bin: Solute transport > primary active transport > V-type ATPase complex
Identifier: 24.1.1
Parent bin: Solute transport > primary active transport
Child terms with annotated genes: Solute transport > primary active transport > V-type ATPase complex > membrane V0 subcomplex (17); Solute transport > primary active transport > V-type ATPase complex > peripheral V1 subcomplex (25)
